Pyruvate metabolism in Corynebacterium flavescens OJ8
Subsystem of EMBL GEMs Corynebacterium flavescens OJ8, a genome-scale metabolic model of Corynebacterium flavescens OJ8. It holds 8 reactions and 10 genes.
The model file names no subsystems; reactions are grouped by the subsystem or pathway that their identifiers have in BiGG, VMH, KEGG or MetaCyc, so a group may be only a fragment of its pathway.

1. Acetate kinase, EC 2.7.2.15
   Acetate + ATP ⇌ Acetyl phosphate + ADP  (cytosol)
   Genes: CFLV_RS11260 or purT

2. Phosphotransacetylase, EC 2.3.1.8
   Acetyl-CoA + Phosphate ⇌ Acetyl phosphate + CoA  (cytosol)
   Genes: pta

3. Aldose reductase (acetol)
   Acetol + H+ + NADPH → (S)-Propane-1,2-diol + NADP+  (cytosol)

4. (S)-Malate:(acceptor) oxidoreductase, EC 1.1.5.4
   FAD + L-Malate → FADH2 + Oxaloacetate  (cytosol)
   Genes: mqo

5. Pyruvate formate lyase, EC 2.3.1.54
   CoA + Pyruvate → Acetyl-CoA + Formate  (cytosol)
   Genes: pflB or (pflA and pflB)

6. Succinyl-CoA:acetate CoA transferase, EC 2.8.3.18
   Acetate + Succinyl-CoA ⇌ Acetyl-CoA + Succinate  (cytosol)
   Genes: scpC

7. Pyruvate flavodoxin oxidoreductase, EC 1.2.7.-, 1.2.7.1
   CoA + H+ + Pyruvate + Flavodoxin (oxidized) - obsolete → Acetyl-CoA + CO2 + Flavodoxin (reduced) - obsolete  (cytosol)
   Genes: CFLV_RS03910 and CFLV_RS12315

8. Pyruvate decarboxylase, EC 4.1.1.1
   H+ + Pyruvate → Acetaldehyde + CO2  (cytosol)
   Genes: CFLV_RS00975